Pathway: Folate biosynthesis - Salimicrobium jeotgali
KEGG pathway sje00790
Organism: Salimicrobium jeotgali (Prokaryotes > Bacteria > Bacilli > Salimicrobium)
The steps and any description are KEGG's general ones. This genome's genes are matched to them by orthology.
Class: Metabolism > Metabolism of cofactors and vitamins

Tetrahydrofolate biosynthesis, GTP => THF (module M00126, complete in this genome)
(1) GTP => Formamidopyrimidine nucleoside triphosphate. GTP + H2O <=> Formamidopyrimidine nucleoside triphosphate (R00428, EC 3.5.4.16). Catalysed by GTP cyclohydrolase IB: AAV35_006620.
(2) Formamidopyrimidine nucleoside triphosphate => 2,5-Diaminopyrimidine nucleoside triphosphate. Formamidopyrimidine nucleoside triphosphate + H2O <=> 2,5-Diaminopyrimidine nucleoside triphosphate + Formate (R05046, EC 3.5.4.16). Catalysed by GTP cyclohydrolase IB: AAV35_006620.
(3) 2,5-Diaminopyrimidine nucleoside triphosphate <=> 2,5-Diamino-6-(5'-triphosphoryl-3',4'-trihydroxy-2'-oxopentyl)-amino-4-oxopyrimidine (R05048, EC 3.5.4.16). Catalysed by GTP cyclohydrolase IB: AAV35_006620.
(4) 2,5-Diamino-6-(5'-triphosphoryl-3',4'-trihydroxy-2'-oxopentyl)-amino-4-oxopyrimidine => 7,8-Dihydroneopterin 3'-triphosphate. 7,8-Dihydroneopterin 3'-triphosphate + H2O <=> 2,5-Diamino-6-(5'-triphosphoryl-3',4'-trihydroxy-2'-oxopentyl)-amino-4-oxopyrimidine (R04639, EC 3.5.4.16). Catalysed by GTP cyclohydrolase IB: AAV35_006620.
(5) 7,8-Dihydroneopterin 3'-triphosphate => Dihydroneopterin phosphate. Reaction R04638. No gene is listed for this step.
(6) Dihydroneopterin phosphate => 7,8-Dihydroneopterin. Reaction R04621. No gene is listed for this step.
Alternative to steps 5-6: 7,8-Dihydroneopterin 3'-triphosphate => 7,8-Dihydroneopterin. 7,8-Dihydroneopterin 3'-triphosphate + 3 H2O <=> 7,8-Dihydroneopterin + 3 Orthophosphate (R04620, EC 3.1.3.1). Catalysed by alkaline phosphatase: AAV35_000725.
(7) 7,8-Dihydroneopterin => 6-(Hydroxymethyl)-7,8-dihydropterin. 7,8-Dihydroneopterin <=> Glycolaldehyde + 6-(Hydroxymethyl)-7,8-dihydropterin (R03504, EC 4.1.2.25). Catalysed by 7,8-dihydroneopterin aldolase/epimerase/oxygenase: AAV35_013335.
(8) 6-(Hydroxymethyl)-7,8-dihydropterin => 6-Hydroxymethyl-7,8-dihydropterin diphosphate. ATP + 6-(Hydroxymethyl)-7,8-dihydropterin <=> AMP + 6-Hydroxymethyl-7,8-dihydropterin diphosphate (R03503, EC 2.7.6.3). Catalysed by 2-amino-4-hydroxy-6-hydroxymethyldihydropteridine diphosphokinase: AAV35_013330.
(9) From the product of step 7: 6-(Hydroxymethyl)-7,8-dihydropterin => Dihydropteroate. 6-(Hydroxymethyl)-7,8-dihydropterin + 4-Aminobenzoate <=> Dihydropteroate + H2O (R03066, EC 2.5.1.15). Catalysed by dihydropteroate synthase: AAV35_013340.
(10) From the product of step 8: 6-Hydroxymethyl-7,8-dihydropterin diphosphate => Dihydropteroate. 6-Hydroxymethyl-7,8-dihydropterin diphosphate + 4-Aminobenzoate <=> Diphosphate + Dihydropteroate (R03067, EC 2.5.1.15). Catalysed by dihydropteroate synthase: AAV35_013340.
(11) Dihydropteroate => Dihydrofolate. ATP + Dihydropteroate + L-Glutamate <=> ADP + Orthophosphate + Dihydrofolate (R02237, EC 6.3.2.12, 6.3.2.17). Catalysed by dihydrofolate synthase / folylpolyglutamate synthase: AAV35_005040.
(12) Dihydrofolate <=> Tetrahydrofolate. Tetrahydrofolate + NAD+ <=> Dihydrofolate + NADH + H+ (R00936, EC 1.5.1.3). Catalysed by dihydrofolate reductase: AAV35_006325. Alternatively: Tetrahydrofolate + NADP+ <=> Dihydrofolate + NADPH + H+ (R00939, EC 1.5.1.3). Catalysed by dihydrofolate reductase: AAV35_006325.

Further reactions
GTP => 2,5-Diamino-6-(5-phospho-D-ribosylamino)pyrimidin-4(3H)-one. GTP + 4 H2O <=> Formate + 2,5-Diamino-6-(5-phospho-D-ribosylamino)pyrimidin-4(3H)-one + 2 Orthophosphate (R00425, EC 3.5.4.25). Catalysed by 3,4-dihydroxy 2-butanone 4-phosphate synthase / GTP cyclohydrolase II: AAV35_001970.
7,8-Dihydroneopterin => 7,8-Dihydroxanthopterin. 7,8-Dihydroneopterin + Oxygen <=> 7,8-Dihydroxanthopterin + Formate + Glycolaldehyde (R11037, EC 1.13.11.81). Catalysed by 7,8-dihydroneopterin aldolase/epimerase/oxygenase: AAV35_013335.
7,8-Dihydroneopterin <=> 7,8-Dihydromonapterin (R11073, EC 5.1.99.8). Catalysed by 7,8-dihydroneopterin aldolase/epimerase/oxygenase: AAV35_013335.
Dihydrofolate <=> Folate. Dihydrofolate + NAD+ <=> Folate + NADH + H+ (R02235, EC 1.5.1.3). Catalysed by dihydrofolate reductase: AAV35_006325.
Folate => Tetrahydrofolate. Tetrahydrofolate + 2 NAD+ <=> Folate + 2 NADH + 2 H+ (R00937, EC 1.5.1.3). Catalysed by dihydrofolate reductase: AAV35_006325.
Tetrahydrofolate <=> THF-L-glutamate. ATP + Tetrahydrofolate + L-Glutamate <=> ADP + Orthophosphate + THF-L-glutamate (R00942, EC 6.3.2.17). Catalysed by dihydrofolate synthase / folylpolyglutamate synthase: AAV35_005040.
Folate => Tetrahydrofolate. Tetrahydrofolate + 2 NADP+ <=> Folate + 2 NADPH + 2 H+ (R00940, EC 1.5.1.3). Catalysed by dihydrofolate reductase: AAV35_006325.
Dihydrofolate <=> Folate. Dihydrofolate + NADP+ <=> Folate + NADPH + H+ (R02236, EC 1.5.1.3). Catalysed by dihydrofolate reductase: AAV35_006325.
7,8-Dihydrobiopterin => Tetrahydrobiopterin. Tetrahydrobiopterin + NADP+ <=> 7,8-Dihydrobiopterin + NADPH + H+ (R11765, EC 1.5.1.3). Catalysed by dihydrofolate reductase: AAV35_006325.
Chorismate => 4-Amino-4-deoxychorismate. Chorismate + L-Glutamine <=> 4-Amino-4-deoxychorismate + L-Glutamate (R01716, EC 2.6.1.85). Catalysed by para-aminobenzoate synthetase component II: AAV35_010085.
THF-polyglutamate <=> THF-polyglutamate. ATP + THF-polyglutamate(n) + L-Glutamate <=> ADP + Orthophosphate + THF-polyglutamate(n+1) (R04241, EC 6.3.2.17). Catalysed by dihydrofolate synthase / folylpolyglutamate synthase: AAV35_005040.

Modules complete in this genome
Tetrahydrofolate biosynthesis, GTP => THF (M00126)
